Organism: Calidithermus roseus. Proteins placed by automatic annotation (unreviewed entries).

Member: acyl phosphate:glycerol-3-phosphate acyltransferase (EC 2.3.1.275). Genes: plsY_4 (Mrose_02864, A0A399EIF0), plsY_3 (Mrose_02509, A0A399ERE6)
  an acyl phosphate + sn-glycerol 3-phosphate = a 1-acyl-sn-glycero-3-phosphate + phosphate [RHEA:34075]
Member: phosphate acyltransferase (EC 2.3.1.274). Genes: plsX (Mrose_02282, A0A399ERY0)
  a fatty acyl-[ACP] + phosphate = an acyl phosphate + holo-[ACP] [RHEA:42292]

Pathway: phospholipid metabolism (lipid metabolism) in Calidithermus roseus.
